# RNA biosynthesis > transcriptional regulation > transcription factor (CAMTA)

Organism: Erigeron canadensis
Source: MapMan bin assignment (PLAZA 5.0)

Genes assigned to this bin (5):
- ECA233G3403
- ECA234G0755
- ECA246G3598
- ECA246G5148
- ECA248G0336

Identifier: 15.5.26
Parent bin: RNA biosynthesis > transcriptional regulation
